A KEGG organism pathway
Organism: Kryptolebias marmoratus (mangrove rivulus) (Eukaryotes > Animals > Fishes > other Teleostei)
The steps and any description are KEGG's general ones. This genome's genes are matched to them by orthology.

Reactions
* Morphine (BAN) => Morphine-3-glucuronide. Morphine + UDP-glucuronate <=> Morphine-3-glucuronide + UDP (R08262, EC 2.4.1.17). Catalysed by glucuronosyltransferase: 108242796, 108242795, 108236932, 108229686, 108233721, 108233722, 108250901, 108238213, 108229379, 108238568, 108233773, 108240291, ugt5c3 (108240278), 108248977.
* Morphine (BAN) => Morphine-6-glucuronide. Morphine + UDP-glucuronate <=> Morphine-6-glucuronide + UDP (R08263, EC 2.4.1.17). Catalysed by glucuronosyltransferase: 108242796, 108242795, 108236932, 108229686, 108233721, 108233722, 108250901, 108238213, 108229379, 108238568, 108233773, 108240291, ugt5c3, 108248977.
* Codeine (USP) => Codeine-6-glucuronide. UDP-glucuronate + Codeine <=> UDP + Codeine-6-glucuronide (R08261, EC 2.4.1.17). Catalysed by glucuronosyltransferase: 108242796, 108242795, 108236932, 108229686, 108233721, 108233722, 108250901, 108238213, 108229379, 108238568, 108233773, 108240291, ugt5c3, 108248977.
* Tamoxifen (INN) => Tamoxifen N-oxide. Tamoxifen + Oxygen + NADPH + H+ <=> Tamoxifen N-oxide + NADP+ + H2O (R08266, EC 1.14.13.8). Catalysed by dimethylaniline monooxygenase (N-oxide forming) / hypotaurine monooxygenase: 108243420, 108243421, 108243358, 108243374.
* Aldophosphamide => 4-Glutathionyl cyclophosphamide. Aldophosphamide + Glutathione <=> 4-Glutathionyl cyclophosphamide + H2O (R08280, EC 2.5.1.18). Catalysed by glutathione S-transferase: 108245038, gsta.1 (108234099), 108236854, 108238081, 108242764, gstt2 (108248092), gstt1b (108247352), gstt1a (108242753), 108243769, 108238111, mgst3b (108237254), mgst3a (108238268), 108239351; glutathione S-transferase kappa 1: 108235447.
* Aldophosphamide => Alcophosphamide. Aldophosphamide + NADH + H+ <=> Alcophosphamide + NAD+ (R08281, EC 1.1.1.1). Catalysed by S-(hydroxymethyl)glutathione dehydrogenase / alcohol dehydrogenase: 108236667, 108236668, 108241772, 108241773, 108241776, 108241777.
* Aldophosphamide => Carboxyphosphamide. Aldophosphamide + NAD+ + H2O <=> Carboxyphosphamide + NADH + H+ (R08282, EC 1.2.1.5). Catalysed by aldehyde dehydrogenase (NAD(P)+): aldh3b1 (108248183), aldh3b4 (108234466).
* Aldophosphamide => Carboxyphosphamide. Aldophosphamide + NADP+ + H2O <=> Carboxyphosphamide + NADPH + H+ (R08283, EC 1.2.1.5). Catalysed by aldehyde dehydrogenase (NAD(P)+): aldh3b1, aldh3b4.
* 2-Phenyl-1,3-propanediol monocarbamate => 3-Carbamoyl-2-phenylpropionaldehyde. 2-Phenyl-1,3-propanediol monocarbamate + NAD+ <=> 3-Carbamoyl-2-phenylpropionaldehyde + NADH + H+ (R08306, EC 1.1.1.1). Catalysed by S-(hydroxymethyl)glutathione dehydrogenase / alcohol dehydrogenase: 108236667, 108236668, 108241772, 108241773, 108241776, 108241777.
* 3-Carbamoyl-2-phenylpropionaldehyde => 3-Carbamoyl-2-phenylpropionic acid. 3-Carbamoyl-2-phenylpropionaldehyde + NAD+ + H2O <=> 3-Carbamoyl-2-phenylpropionic acid + NADH + H+ (R08307, EC 1.2.1.5). Catalysed by aldehyde dehydrogenase (NAD(P)+): aldh3b1, aldh3b4.
* 4-Hydroxy-5-phenyltetrahydro-1,3-oxazin-2-one => 5-Phenyl-1,3-oxazinane-2,4-dione. 4-Hydroxy-5-phenyltetrahydro-1,3-oxazin-2-one + NAD+ <=> 5-Phenyl-1,3-oxazinane-2,4-dione + NADH + H+ (R08310, EC 1.1.1.1). Catalysed by S-(hydroxymethyl)glutathione dehydrogenase / alcohol dehydrogenase: 108236667, 108236668, 108241772, 108241773, 108241776, 108241777.
* Didemethylcitalopram => Citalopram aldehyde. Didemethylcitalopram + H2O + Oxygen <=> Citalopram aldehyde + Ammonia + Hydrogen peroxide (R08348, EC 1.4.3.4). Catalysed by monoamine oxidase: si:ch211-127i16.2 (108241385), maoa (108243545).
* Demethylcitalopram => Citalopram aldehyde. Demethylcitalopram + Oxygen + H2O <=> Citalopram aldehyde + Methylamine + Hydrogen peroxide (R08347, EC 1.4.3.4). Catalysed by monoamine oxidase: si:ch211-127i16.2, maoa.
* Citalopram (USP/INN) => Citalopram aldehyde. Citalopram + Oxygen + H2O <=> Citalopram aldehyde + Dimethylamine + Hydrogen peroxide (R08346, EC 1.4.3.4). Catalysed by monoamine oxidase: si:ch211-127i16.2, maoa.

Compounds on the reference map, across all species
Acrolein; Morphine; Hydroxytamoxifen; Codeine; Chloroacetaldehyde; Carbamazepine; Ifosfamide; Lidocaine; Tamoxifen; Methadone; Valproic acid; Oxcarbazepine; 10-Hydroxycarbazepine; Dihydroxycarbazepine; Carbamazepine-10,11-epoxide; Felbamate; Citalopram; 4-Hydroxycyclophosphamide; 4-Ketocyclophosphamide; Aldophosphamide; Carboxyphosphamide; Phosphoramide mustard; Cyclophosphamide; Levomethadyl acetate; 2,6-Dimethylaniline; 4-Glutathionyl cyclophosphamide; Normorphine; alpha-Hydroxytamoxifen; Tamoxifen N-oxide; N-Desmethyltamoxifen; Endoxifen; N,N-Didesmethyltamoxifen; alpha-Hydroxy-N-desmethyltamoxifen; Dechloroethylcyclophosphamide; Alcophosphamide; Nornitrogen mustard; 4-Hydroxyifosfamide; 4-Ketoifosfamide; 2-Dechloroethylifosfamide; Aldoifosfamide; Carboxyifosfamide; Alcoifosfamide; Isophosphoramide mustard; 3-Hydroxylidocaine; Monoethylglycinexylidide; Glycinexylidide; 4-Hydroxy-2,6-dimethylaniline; 2-Amino-3-methylbenzoate; 3-Hydroxymonoethylglycinexylidide; Norcodeine; Codeine-6-glucuronide; Morphine-6-glucuronide; 2-Hydroxyfelbamate; p-Hydroxyfelbamate; 2-Phenyl-1,3-propanediol monocarbamate; 3-Carbamoyl-2-phenylpropionaldehyde; 3-Carbamoyl-2-phenylpropionic acid; Atropaldehyde; 4-Hydroxy-5-phenyltetrahydro-1,3-oxazin-2-one; 5-Phenyl-1,3-oxazinane-2,4-dione; 2-Hydroxycarbamazepine; 3-Hydroxycarbamazepine; 2,3-Dihydroxycarbamazepine; 2-Hydroxyiminostilbene; 2H-Dibenz[b,f]azepin-2-one; Carbamazepine-o-quinone; Citalopram N-oxide; Demethylcitalopram; Didemethylcitalopram; Citalopram propionic acid; Citalopram aldehyde; Morphine-3-glucuronide; 2-n-Propyl-4-pentenoic acid; 4-Hydroxyvalproic acid; 5-Hydroxyvalproic acid; 3-Hydroxyvalproic acid; 3-Oxovalproic acid; 2-n-Propyl-2-pentenoic acid; 2-n-Propyl-3-pentenoic acid; 2-n-Propyl-4-oxopentanoic acid; 2-Propyl-2,4-pentadienoic acid; 2-Propylsuccinic acid; 2-Propylglutaric acid; 2-Ethylidene-1,5-dimethyl-3,3-diphenylpyrrolidine; 2-Ethyl-5-methyl-3,3-diphenyl-1-pyrroline; L-alpha-Acetyl-N-normethadol; L-alpha-Acetyl-N,N-dinormethadol

This pathway is Drug metabolism - cytochrome P450 - Kryptolebias marmoratus (mangrove rivulus).
KEGG pathway kmr00982
Class: Metabolism > Xenobiotics biodegradation and metabolism
